A KEGG organism pathway
Organism: Corynebacterium occultum (Prokaryotes > Bacteria > Actinomycetota > Corynebacterium)
Derived from the reference map by orthology, which does not show that the pathway is active here.

Genes
racX (COCCU_00635): putative amino-acid racemase [K01779; EC 5.1.1.13]

The pathway described above: Nonribosomal peptide structures - Corynebacterium occultum
KEGG pathway cok01054
Class: Metabolism > Metabolism of terpenoids and polyketides
